CADM4
Organism: Canis lupus familiaris

Receptors in cell-cell communication lists:
1. CADM1: listed by ConnectomeDB2025; inferred from the human pair; PMID 30131958
2. CADM2: listed by ConnectomeDB2025; inferred from the human pair; PMID 30131958
3. CADM3: listed by ConnectomeDB2025; inferred from the human pair; PMID 30131958
4. CADM4: listed by ConnectomeDB2025; inferred from the human pair; PMID 30131958